Organism: Acetohalobium arabaticum DSM 5501, genome GCF_000144695.1 (Clostridia); 2 of 4 orthologous groups of one pathway present.

- SerA, Phosphoglycerate dehydrogenase (COG0111; EC 1.1.1.95): acear_RS00160 (WP_013277026.1, 527 aa), acear_RS04990 (WP_013277921.1, 318 aa), acear_RS07720 (WP_041667324.1, 79 aa), acear_RS09415 (WP_013278784.1, 317 aa)
  (2R)-3-phosphoglycerate + NAD(+) = 3-phosphooxypyruvate + NADH + H(+)
- GlyA, Glycine/serine hydroxymethyltransferase (COG0112; EC 2.1.2.1): acear_RS11320 (WP_013279157.1, 417 aa)
  (6R)-5,10-methylene-5,6,7,8-tetrahydrofolate + glycine + H2O = (6S)-5,6,7,8-tetrahydrofolate + L-serine
Not found in this genome: SerC (COG1932), SerB (COG0560)

Pathway or system: Serine biosynthesis.
